A KEGG organism pathway
Organism: Micromonospora maris (Prokaryotes > Bacteria > Actinomycetota > Micromonospora)
The steps and any description are KEGG's general ones. This genome's genes are matched to them by orthology.

## Reactions
  Anthraniloyl-CoA => 2-Methylquinolin-4-ol. Anthraniloyl-CoA + 2 Malonyl-CoA <=> 2-Methylquinolin-4-ol + 3 CO2 + 3 CoA (R12049, EC 2.3.1.-). Catalysed by acyl carrier protein: VAB18032_06965, VAB18032_07155, VAB18032_13775, VAB18032_19015, VAB18032_24885, VAB18032_24950, acpP (VAB18032_27791).
  1-Deoxypentalenate => Pentalenate. 1-Deoxypentalenate + Reduced ferredoxin + Oxygen <=> Pentalenate + Oxidized ferredoxin + H2O (R10158, EC 1.14.15.11). Catalysed by pentalenic acid synthase: VAB18032_16385, VAB18032_16485.

## Compounds on the reference map, across all species
ATP; Pyruvate; Acetyl-CoA; L-Glutamate; 2-Oxoglutarate; Oxaloacetate; L-Aspartate; FMN; L-Arginine; L-Serine; Phosphoenolpyruvate; L-Ornithine; L-Tyrosine; Malonyl-CoA; D-Fructose 6-phosphate; Nitrite; D-Glucose 6-phosphate; Anthranilate; Isopentenyl diphosphate; 3-Phospho-D-glycerate; Chorismate; Prephenate; D-Erythrose 4-phosphate; Geranylgeranyl diphosphate; L-Aspartate 4-semialdehyde; trans,trans-Farnesyl diphosphate; O-Acetyl-L-serine; O-Phospho-L-serine; 3-(4-Hydroxyphenyl)pyruvate; Puromycin; Pentalenene; Anthraniloyl-CoA; 3-Phosphonopyruvate; Phosphonoacetaldehyde; L-2,3-Diaminopropanoate; N(omega)-Hydroxyarginine; 2-Hydroxyethylphosphonate; (S)-2-Hydroxypropylphosphonate; Fosfomycin; 3'-Keto-3'-deoxy-ATP; 3'-Keto-3'-deoxy-AMP; 3'-Amino-3'-deoxy-AMP; N6,N6,O-Tridemethylpuromycin-5'-phosphate; N-Acetyl-N6,N6,O-tridemethylpuromycin-5'-phosphate; N-Acetyl-N6,O-didemethylpuromycin-5'-phosphate; N-Acetyl-O-demethylpuromycin-5'-phosphate; N-Acetyl-O-demethylpuromycin; N-Acetylpuromycin; Hydroxyurea; Cycloserine; Fumagillin; Aurachin D; 3-Amino-4-hydroxybenzoate; Kanosamine; Kanosamine 6-phosphate; Terpentetriene; Terpentedienyl diphosphate; Pentalen-13-al; Pentalenolactone F; Pentalenolactone D; 1-Deoxy-11-oxopentalenate; Neopentalenolactone D; 1-Deoxy-11beta-hydroxypentalenate; 1-Deoxypentalenate; Pentalenate; Pentalenolactone; O-Ureido-L-serine; O-Ureido-D-serine; 3-Dehydro-D-glucose 6-phosphate; L-Dihydroanticapsin; L-Anticapsin; Bacilysin; 3-[(4R)-4-Hydroxycyclohexa-1,5-dien-1-yl]-2-oxopropanoate; N3-Fumaroyl-L-2,3-diaminopropanoate; Dapdiamide A; Dapdiamide B; Dapdiamide C; 3-{[(2E)-4-Amino-4-oxobut-2-enoyl]amino}-L-alanine; 3-[(1E,4R)-4-Hydroxycyclohex-2-en-1-ylidene]-2-oxopropanoate; (3E)-3-[(1R,5R,6S)-5-Hydroxy-7-oxabicyclo[4.1.0]heptan-2-ylidene]-2-oxopropanoate; 3-[(1R,2S,5R,6S)-5-Hydroxy-7-oxabicyclo[4.1.0]heptan-2-yl]-2-oxopropanoate; Terpentecin; Aurachin B; 4-Hydroxy-2-methyl-3-oxo-4-[(2E,6E)-farnesyl]-3,4-dihydroquinoline 1-oxide; Aurachin C; N-[(2S)-2-Amino-2-carboxyethyl]-L-glutamate; 8-Amino-8-demethylriboflavin; Roseoflavin; 8-Demethyl-8-(methylamino)riboflavin; 8-Demethyl-8-formylriboflavin 5'-phosphate; 8-Carboxy-8-demethylriboflavin 5'-phosphate; 8-Amino-8-demethylriboflavin 5'-phosphate; 2-Methylquinolin-4-ol; Aurachin B epoxide; Aurachin A; Cytidine 5'-{[hydroxy(2-hydroxyethyl)phosphonoyl]phosphate}; Cytidine 5'-({hydroxy[(S)-2-hydroxypropyl]phosphonoyl}phosphate); (2S)-2-Nitrobutanedioate; Cremeomycin; 3-Amino-2-hydroxy-4-methoxybenzoate; 3-Amino-2,4-dihydroxybenzoate; (+)-exo-beta-Bergamotene; Fumagillol; 5-Dehydrofumagillol; 5-Dehydro-6-demethoxyfumagillol; 5-Dehydro-6-demethoxy-6-hydroxyfumagillol; Prefumagillin; Dodecapentaenoyl-[acyl-carrier protein]

This pathway is Biosynthesis of various antibiotics - Micromonospora maris.
KEGG pathway vma00998
Class: Metabolism > Biosynthesis of other secondary metabolites

## Drugs
  Puromycin (USAN)

## Related pathways
  Glycolysis / Gluconeogenesis; Citrate cycle (TCA cycle); Pentose phosphate pathway; Arginine biosynthesis; Alanine, aspartate and glutamate metabolism; Glycine, serine and threonine metabolism; Phenylalanine, tyrosine and tryptophan biosynthesis; Terpenoid backbone biosynthesis
